Purine salvage in Candidatus Desulfobacillus denitrificans

Genome GCA_017347485.1 (Betaproteobacteria); 2 of 5 orthologous groups present.

- XapA, Purine nucleoside phosphorylase (COG0005; EC 2.4.2.1): DSYM_14440 (BBO20745.1, 247 aa)
  (1) a purine D-ribonucleoside + phosphate = a purine nucleobase + alpha-D-ribose 1-phosphate. (2) a purine 2'-deoxy-D-ribonucleoside + phosphate = a purine nucleobase + 2-deoxy-alpha-D-ribose 1-phosphate
- HptA, Hypoxanthine-guanine phosphoribosyltransferase (COG0634; EC 2.4.2.8): DSYM_14420 (BBO20743.1, 182 aa)
  IMP + diphosphate = hypoxanthine + 5-phospho-alpha-D-ribose 1-diphosphate
Not found in this genome: DeoD (COG0813), Apt (COG0503), Hpt1 (COG2236)
